# One carbon pool by folate - Haliscomenobacter hydrossis
KEGG pathway hhy00670
Organism: Haliscomenobacter hydrossis (Prokaryotes > Bacteria > Bacteroidota > Haliscomenobacter)
Derived from the reference map by orthology, which does not show that the pathway is active here.
Class: Metabolism > Metabolism of cofactors and vitamins

C1-unit interconversion, prokaryotes (module M00140, complete in this genome)
1) Tetrahydrofolate <=> 5,10-Methylenetetrahydrofolate. 5,10-Methylenetetrahydrofolate + Glycine + H2O <=> Tetrahydrofolate + L-Serine (R00945, EC 2.1.2.1). Catalysed by glycine hydroxymethyltransferase: Halhy_2715.
2) 5,10-Methylenetetrahydrofolate <=> 5,10-Methenyltetrahydrofolate. 5,10-Methylenetetrahydrofolate + NADP+ <=> 5,10-Methenyltetrahydrofolate + NADPH (R01220, EC 1.5.1.5). Catalysed by methylenetetrahydrofolate dehydrogenase (NADP+) / methenyltetrahydrofolate cyclohydrolase: Halhy_5771.
3) 5,10-Methenyltetrahydrofolate <=> 10-Formyltetrahydrofolate. 5,10-Methenyltetrahydrofolate + H2O <=> 10-Formyltetrahydrofolate + H+ (R01655, EC 3.5.4.9). Catalysed by methylenetetrahydrofolate dehydrogenase (NADP+) / methenyltetrahydrofolate cyclohydrolase: Halhy_5771.
4) 10-Formyltetrahydrofolate <=> Tetrahydrofolate. Tetrahydrofolate + Formate + ATP <=> ADP + Orthophosphate + 10-Formyltetrahydrofolate (R00943, EC 6.3.4.3). Catalysed by formate--tetrahydrofolate ligase: Halhy_0235.

Further reactions
* 5-Methyltetrahydrofolate <=> Tetrahydrofolate. 5-Methyltetrahydrofolate + L-Homocysteine <=> Tetrahydrofolate + L-Methionine (R00946, EC 2.1.1.13). Catalysed by 5-methyltetrahydrofolate--homocysteine methyltransferase: Halhy_2098.
* Tetrahydrofolate <=> 5,10-Methylenetetrahydrofolate. [Protein]-S8-aminomethyldihydrolipoyllysine + Tetrahydrofolate <=> Dihydrolipoylprotein + 5,10-Methylenetetrahydrofolate + Ammonia (R04125, EC 2.1.2.10). Catalysed by glycine cleavage system T protein (aminomethyltransferase): Halhy_3617.
* 5,10-Methylenetetrahydrofolate <=> Dihydrofolate. dUMP + 5,10-Methylenetetrahydrofolate <=> Dihydrofolate + dTMP (R02101, EC 2.1.1.45). Catalysed by thymidylate synthase: Halhy_4868.
* Dihydrofolate <=> Tetrahydrofolate. Tetrahydrofolate + NAD+ <=> Dihydrofolate + NADH + H+ (R00936, EC 1.5.1.3). Catalysed by dihydrofolate reductase: Halhy_3552, Halhy_5688.
* Dihydrofolate <=> Tetrahydrofolate. Tetrahydrofolate + NADP+ <=> Dihydrofolate + NADPH + H+ (R00939, EC 1.5.1.3). Catalysed by dihydrofolate reductase: Halhy_3552, Halhy_5688.
* 5,10-Methylenetetrahydrofolate => 5-Methyltetrahydrofolate. 5-Methyltetrahydrofolate + NAD+ <=> 5,10-Methylenetetrahydrofolate + NADH + H+ (R07168, EC 1.5.1.54). Catalysed by methylenetetrahydrofolate reductase (NADH): Halhy_2644.
* 5,10-Methenyltetrahydrofolate => Folinic acid. Folinic acid <=> 5,10-Methenyltetrahydrofolate + H2O (R02300, EC 2.1.2.10). Catalysed by glycine cleavage system T protein (aminomethyltransferase): Halhy_3617.
* 5,10-Methenyltetrahydrofolate => Tetrahydrofolate. 5'-Phosphoribosylglycinamide + 5,10-Methenyltetrahydrofolate + H2O <=> 5'-Phosphoribosyl-N-formylglycinamide + Tetrahydrofolate (R04326, EC 2.1.2.2). Catalysed by phosphoribosylglycinamide formyltransferase 1: Halhy_3500.
* 10-Formyltetrahydrofolate => Tetrahydrofolate. 10-Formyltetrahydrofolate + H2O <=> Formate + Tetrahydrofolate (R00944, EC 3.5.1.10). Catalysed by formyltetrahydrofolate deformylase: Halhy_4341.
* 10-Formyltetrahydrofolate => Tetrahydrofolate. L-Methionyl-tRNA + 10-Formyltetrahydrofolate <=> Tetrahydrofolate + N-Formylmethionyl-tRNA (R03940, EC 2.1.2.9). Catalysed by methionyl-tRNA formyltransferase: Halhy_1571.
* 10-Formyltetrahydrofolate <=> Tetrahydrofolate. 10-Formyltetrahydrofolate + 5'-Phosphoribosylglycinamide <=> Tetrahydrofolate + 5'-Phosphoribosyl-N-formylglycinamide (R04325, EC 2.1.2.2). Catalysed by phosphoribosylglycinamide formyltransferase 1: Halhy_3500.
* 10-Formyltetrahydrofolate <=> Tetrahydrofolate. 10-Formyltetrahydrofolate + 1-(5'-Phosphoribosyl)-5-amino-4-imidazolecarboxamide <=> Tetrahydrofolate + 1-(5'-Phosphoribosyl)-5-formamido-4-imidazolecarboxamide (R04560, EC 2.1.2.3). Catalysed by phosphoribosylaminoimidazolecarboxamide formyltransferase / IMP cyclohydrolase: Halhy_4283.
* Folate => Tetrahydrofolate. Tetrahydrofolate + 2 NAD+ <=> Folate + 2 NADH + 2 H+ (R00937, EC 1.5.1.3). Catalysed by dihydrofolate reductase: Halhy_3552, Halhy_5688.
* Folate => Tetrahydrofolate. Tetrahydrofolate + 2 NADP+ <=> Folate + 2 NADPH + 2 H+ (R00940, EC 1.5.1.3). Catalysed by dihydrofolate reductase: Halhy_3552, Halhy_5688.
* Folate <=> Dihydrofolate. Dihydrofolate + NAD+ <=> Folate + NADH + H+ (R02235, EC 1.5.1.3). Catalysed by dihydrofolate reductase: Halhy_3552, Halhy_5688.
* Folate <=> Dihydrofolate. Dihydrofolate + NADP+ <=> Folate + NADPH + H+ (R02236, EC 1.5.1.3). Catalysed by dihydrofolate reductase: Halhy_3552, Halhy_5688.

Modules complete in this genome
* Tetrahydrofolate biosynthesis, GTP => THF (M00126)
* Methionine degradation (M00035)
* C1-unit interconversion, prokaryotes (M00140)
* Cysteine biosynthesis, homocysteine + serine => cysteine (M00338)
* Glycine cleavage system (M00621)
